Dimethylallyl diphosphate biosynthesis in Kluyvera genomosp. 3

Class: Isoprenoid biosynthesis. Proteins placed by automatic annotation (unreviewed entries).

Sub-pathway: dimethylallyl diphosphate from (2E)-4-hydroxy-3-methylbutenyl diphosphate
Step 1 of 1: 4-hydroxy-3-methylbut-2-enyl diphosphate reductase (EC 1.17.7.4). Genes: ispH (GY169_19910, A0A6G9RQ24)
  dimethylallyl diphosphate + 2 oxidized [2Fe-2S]-[ferredoxin] + H2O = (2E)-4-hydroxy-3-methylbut-2-enyl diphosphate + 2 reduced [2Fe-2S]-[ferredoxin] + 2 H(+) [RHEA:24825]
  isopentenyl diphosphate + 2 oxidized [2Fe-2S]-[ferredoxin] + H2O = (2E)-4-hydroxy-3-methylbut-2-enyl diphosphate + 2 reduced [2Fe-2S]-[ferredoxin] + 2 H(+) [RHEA:24488]

Sub-pathway: dimethylallyl diphosphate from isopentenyl diphosphate
Step 1 of 1: isopentenyl-diphosphate Delta-isomerase (EC 5.3.3.2). Genes: idi (GY169_04335, A0A6G9RGP6)
  isopentenyl diphosphate = dimethylallyl diphosphate [RHEA:23284]
